A KEGG organism pathway
Organism: Corynebacterium vitaeruminis (Prokaryotes > Bacteria > Actinomycetota > Corynebacterium)
The steps and any description are KEGG's general ones. This genome's genes are matched to them by orthology.

Genes:
- rpsA (B843_06420): 30S ribosomal protein S1 [K02945]
- rpsB (B843_08420): 30S ribosomal protein S2 [K02967]
- rpsC (B843_02220): 30S ribosomal protein S3 [K02982]
- rpsD (B843_02450): 30S ribosomal protein S4 [K02986]
- rpsE (B843_02395): 30S ribosomal protein S5 [K02988]
- rpsF (B843_12540): 30S ribosomal protein S6 [K02990]
- B843_02155: 30S ribosomal protein S7 [K02992]
- rpsH (B843_02380): 30S ribosomal protein S8 [K02994]
- rpsI (B843_02530): 30S ribosomal protein S9 [K02996]
- rpsJ (B843_02185): 30S ribosomal protein S10 [K02946]
- B843_02445: 30S ribosomal protein S11 [K02948]
- rpsL (B843_02150): 30S ribosomal protein S12 [K02950]
- rpsM (B843_02440): 30S ribosomal protein S13 [K02952]
- rpsN (B843_04530): 30S ribosomal protein S14 [K02954]
- rpsO (B843_08205): 30S ribosomal protein S15 [K02956]
- rpsP (B843_08555): 30S ribosomal protein S16 [K02959]
- rpsQ (B843_02235): 30S ribosomal protein S17 [K02961]
- rpsR (B843_04525): 30S ribosomal protein S18 [K02963]
- rpsS (B843_02210): 30S ribosomal protein S19 [K02965]
- rpsT (B843_09770): 30S ribosomal protein S20 [K02968]
- rplA (B843_02070): 50S ribosomal protein L1 [K02863]
- rplB (B843_02205): 50S ribosomal protein L2 [K02886]
- rplC (B843_02190): 50S ribosomal protein L3 [K02906]
- rplD (B843_02195): 50S ribosomal protein L4 [K02926]
- rplE (B843_02300): 50S ribosomal protein L5 [K02931]
- rplF (B843_02385): 50S ribosomal protein L6 [K02933]
- rplL (B843_02085): 50S ribosomal protein L7/L12 [K02935]
- rplI (B843_12530): 50S ribosomal protein L9 [K02939]
- rplJ (B843_02080): 50S ribosomal protein L10 [K02864]
- rplK (B843_02065): 50S ribosomal protein L11 [K02867]
- rplM (B843_02525): 50S ribosomal protein L13 [K02871]
- rplN (B843_02290): 50S ribosomal protein L14 [K02874]
- rplO (B843_02405): 50S ribosomal protein L15 [K02876]
- rplP (B843_02225): 50S ribosomal protein L16 [K02878]
- rplQ (B843_02460): 50S ribosomal protein L17 [K02879]
- rplR (B843_02390): 50S ribosomal protein L18 [K02881]
- rplS (B843_08465): 50S ribosomal protein L19 [K02884]
- rplT (B843_06480): 50S ribosomal protein L20 [K02887]
- rplU (B843_09845): 50S ribosomal protein L21 [K02888]
- rplV (B843_02215): 50S ribosomal protein L22 [K02890]
- rplW (B843_02200): 50S ribosomal protein L23 [K02892]
- rplX (B843_02295): 50S ribosomal protein L24 [K02895]
- B843_04875: 50S ribosomal protein L25/general stress protein Ctc [K02897]
- rpmA (B843_09840): 50S ribosomal protein L27 [K02899]
- B843_04540: 50S ribosomal protein L28 [K02902]
- B843_02230: 50S ribosomal protein L29 [K02904]
- rpmD (B843_02400): 50S ribosomal protein L30 [K02907]
- rpmE2 (B843_04545): 50S ribosomal protein L31 type B [K02909]
- rpmF (B843_04550): 50S ribosomal protein L32 [K02911]
- rpmG (B843_04535): 50S ribosomal protein L33 [K02913]
- B843_12985: 50S ribosomal protein L34 [K02914]
- rpmI (B843_06475): 50S ribosomal protein L35 [K02916]
- rpmJ (B843_10625): 50S ribosomal protein L36 [K02919]
- B843_r13108: 16S ribosomal RNA [K01977]
- B843_r13114: 16S ribosomal RNA [K01977]
- B843_r13112: 16S ribosomal RNA [K01977]
- B843_r13116: 16S ribosomal RNA [K01977]
- B843_r13110: 16S ribosomal RNA [K01977]
- B843_r13124: 23S ribosomal RNA [K01980]
- B843_r13122: 23S ribosomal RNA [K01980]
- B843_r13120: 23S ribosomal RNA [K01980]
- B843_r13118: 23S ribosomal RNA [K01980]
- B843_r13126: 23S ribosomal RNA [K01980]
- B843_r13098: 5S ribosomal RNA [K01985]
- B843_r13102: 5S ribosomal RNA [K01985]
- B843_r13104: 5S ribosomal RNA [K01985]
- B843_r13106: 5S ribosomal RNA [K01985]
- B843_r13100: 5S ribosomal RNA [K01985]

Name of this pathway: Ribosome - Corynebacterium vitaeruminis
KEGG pathway cvt03010
Class: Genetic Information Processing > Translation
